Purine nucleoside salvage in Microbacterium lacticum

Class: Purine metabolism. Proteins placed by automatic annotation (unreviewed entries).

Member: purine-nucleoside phosphorylase (EC 2.4.2.1). Genes: FHX68_1731 (A0A4Y3UL96)
  a purine 2'-deoxy-D-ribonucleoside + phosphate = a purine nucleobase + 2-deoxy-alpha-D-ribose 1-phosphate [RHEA:36431]
